7-cyano-7-deazaguanine biosynthesis in Sporomusa malonica

Class: Purine metabolism. Proteins placed by automatic annotation (unreviewed entries).

Member: 6-carboxytetrahydropterin synthase (EC 4.1.2.50). Genes: SAMN04488500_10530 (A0A1W2A4X1)
  7,8-dihydroneopterin 3'-triphosphate + H2O = 6-carboxy-5,6,7,8-tetrahydropterin + triphosphate + acetaldehyde + 2 H(+) [RHEA:27966]
Member: 7-carboxy-7-deazaguanine synthase (EC 4.3.99.3). Genes: queE (SAMN04488500_10529, A0A1W2A5Z5)
  6-carboxy-5,6,7,8-tetrahydropterin + H(+) = 7-carboxy-7-carbaguanine + NH4(+) [RHEA:27974]
Member: 7-cyano-7-deazaguanine synthase (EC 6.3.4.20). Genes: queC (SAMN04488500_12262, A0A1W2E9T5)
  7-carboxy-7-carbaguanine + NH4(+) + 2 ATP = 7-cyano-7-carbaguanine + 2 AMP + 2 diphosphate + 2 H(+) [RHEA:27982]
